Pathway: Glycerolipid metabolism - Shewanella psychrotolerans
KEGG pathway spsj00561
Organism: Shewanella psychrotolerans (Prokaryotes > Bacteria > other Gammaproteobacteria > Shewanella)
The steps and any description are KEGG's general ones. This genome's genes are matched to them by orthology.
Only part of this genome's gene assignments is listed here.
Class: Metabolism > Lipid metabolism

Acylglycerol degradation (module M00098, partly present)
1) Triacylglycerol => 1,2-Diacyl-sn-glycerol. Triacylglycerol + H2O <=> 1,2-Diacyl-sn-glycerol + Fatty acid (R02250, EC 3.1.1.3). Catalysed by triacylglycerol lipase: K0I62_16860.
2) 1,2-Diacyl-sn-glycerol => 1-Acylglycerol. 1,2-Diacyl-sn-glycerol + H2O <=> 1-Acylglycerol + Fatty acid (R02687, EC 3.1.1.3). Catalysed by triacylglycerol lipase: K0I62_16860.
3) 1-Acylglycerol => Glycerol. Reaction R01351.

Further reactions
sn-Glycerol 3-phosphate => 1-Acyl-sn-glycerol 3-phosphate. sn-Glycerol 3-phosphate + Acyl-CoA <=> 1-Acyl-sn-glycerol 3-phosphate + CoA (R00851, EC 2.3.1.15). Catalysed by glycerol-3-phosphate O-acyltransferase: plsB (K0I62_01520).
1-Acyl-sn-glycerol 3-phosphate => Phosphatidate. Phosphatidate + CoA <=> 1-Acyl-sn-glycerol 3-phosphate + Acyl-CoA (R02241, EC 2.3.1.51). Catalysed by 1-acyl-sn-glycerol-3-phosphate acyltransferase: K0I62_02370.
Glycerol => sn-Glycerol 3-phosphate. ATP + Glycerol <=> ADP + sn-Glycerol 3-phosphate (R00847, EC 2.7.1.30). Catalysed by glycerol kinase: glpK (K0I62_01890).
Acyl phosphate + sn-Glycerol 3-phosphate => 1-Acyl-sn-glycerol 3-phosphate. Acyl phosphate + sn-Glycerol 3-phosphate <=> 1-Acyl-sn-glycerol 3-phosphate + Orthophosphate (R12241, EC 2.3.1.275). Catalysed by acyl phosphate:glycerol-3-phosphate acyltransferase: plsY (K0I62_15060).
D-Glycerate => 2-Phospho-D-glycerate. D-Glycerate + ATP <=> 2-Phospho-D-glycerate + ADP (R08572, EC 2.7.1.165). Catalysed by glycerate 2-kinase: K0I62_06515.
Acyl-[acyl-carrier protein] => Acyl phosphate. Acyl-[acyl-carrier protein] + Orthophosphate <=> Acyl phosphate + Acyl-carrier protein (R12240, EC 2.3.1.274). Catalysed by phosphate acyltransferase: plsX (K0I62_11830).
